A KEGG organism pathway
Organism: Desulfomicrobium baculatum (Prokaryotes > Bacteria > Thermodesulfobacteriota > Desulfomicrobium)
Projected from a reference pathway through KEGG orthologs, so not all of it need apply to this organism.

Reaction sequence 1
Step 1: Acetyl-[acyl-carrier protein] + Malonyl-[acyl-carrier protein] => Acetoacetyl-[acp]. Acetyl-[acyl-carrier protein] + Malonyl-[acyl-carrier protein] <=> Acetoacetyl-[acp] + CO2 + Acyl-carrier protein (R04355, EC 2.3.1.179). Catalysed by 3-oxoacyl-[acyl-carrier-protein] synthase II: Dbac_0065, Dbac_1120.
Step 2: Acetoacetyl-[acp] <=> (3R)-3-Hydroxybutanoyl-[acyl-carrier protein]. (3R)-3-Hydroxybutanoyl-[acyl-carrier protein] + NADP+ <=> Acetoacetyl-[acp] + NADPH + H+ (R04533, EC 1.1.1.100). Catalysed by 3-oxoacyl-[acyl-carrier protein] reductase: Dbac_0067, Dbac_1122.
Step 3: (3R)-3-Hydroxybutanoyl-[acyl-carrier protein] <=> But-2-enoyl-[acyl-carrier protein]. (3R)-3-Hydroxybutanoyl-[acyl-carrier protein] <=> But-2-enoyl-[acyl-carrier protein] + H2O (R04428, EC 4.2.1.59). Catalysed by 3-hydroxyacyl-[acyl-carrier-protein] dehydratase: Dbac_3378, Dbac_1123.
Step 4: But-2-enoyl-[acyl-carrier protein] <=> Butyryl-[acp]. Butyryl-[acp] + NAD+ <=> But-2-enoyl-[acyl-carrier protein] + NADH + H+ (R04429, EC 1.3.1.9). Catalysed by enoyl-[acyl-carrier protein] reductase I: Dbac_0307. Alternatively: Butyryl-[acp] + NADP+ <=> But-2-enoyl-[acyl-carrier protein] + NADPH + H+ (R04430, EC 1.3.1.10). Catalysed by enoyl-[acyl-carrier protein] reductase I: Dbac_0307.
Step 5: Butyryl-[acp] + Malonyl-[acyl-carrier protein] => 3-Oxohexanoyl-[acp]. Butyryl-[acp] + Malonyl-[acyl-carrier protein] <=> 3-Oxohexanoyl-[acp] + CO2 + Acyl-carrier protein (R04952, EC 2.3.1.179). Catalysed by 3-oxoacyl-[acyl-carrier-protein] synthase II: Dbac_0065, Dbac_1120.
Step 6: 3-Oxohexanoyl-[acp] <=> (3R)-3-Hydroxyhexanoyl-[acyl-carrier protein]. (3R)-3-Hydroxyhexanoyl-[acyl-carrier protein] + NADP+ <=> 3-Oxohexanoyl-[acp] + NADPH + H+ (R04953, EC 1.1.1.100). Catalysed by 3-oxoacyl-[acyl-carrier protein] reductase: Dbac_0067, Dbac_1122.
Step 7: (3R)-3-Hydroxyhexanoyl-[acyl-carrier protein] <=> trans-Hex-2-enoyl-[acp]. (3R)-3-Hydroxyhexanoyl-[acyl-carrier protein] <=> trans-Hex-2-enoyl-[acp] + H2O (R04954, EC 4.2.1.59). Catalysed by 3-hydroxyacyl-[acyl-carrier-protein] dehydratase: Dbac_3378, Dbac_1123.
Step 8: trans-Hex-2-enoyl-[acp] <=> Hexanoyl-[acp]. Hexanoyl-[acp] + NAD+ <=> trans-Hex-2-enoyl-[acp] + NADH + H+ (R04955, EC 1.3.1.9). Catalysed by enoyl-[acyl-carrier protein] reductase I: Dbac_0307. Alternatively: Hexanoyl-[acp] + NADP+ <=> trans-Hex-2-enoyl-[acp] + NADPH + H+ (R04956, EC 1.3.1.10). Catalysed by enoyl-[acyl-carrier protein] reductase I: Dbac_0307.
Step 9: Hexanoyl-[acp] + Malonyl-[acyl-carrier protein] => 3-Oxooctanoyl-[acp]. Hexanoyl-[acp] + Malonyl-[acyl-carrier protein] <=> 3-Oxooctanoyl-[acp] + CO2 + Acyl-carrier protein (R04957, EC 2.3.1.179). Catalysed by 3-oxoacyl-[acyl-carrier-protein] synthase II: Dbac_0065, Dbac_1120.
Step 10: 3-Oxooctanoyl-[acp] <=> (3R)-3-Hydroxyoctanoyl-[acyl-carrier protein]. (3R)-3-Hydroxyoctanoyl-[acyl-carrier protein] + NADP+ <=> 3-Oxooctanoyl-[acp] + NADPH + H+ (R04536, EC 1.1.1.100). Catalysed by 3-oxoacyl-[acyl-carrier protein] reductase: Dbac_0067, Dbac_1122.
Step 11: (3R)-3-Hydroxyoctanoyl-[acyl-carrier protein] <=> trans-Oct-2-enoyl-[acp]. (3R)-3-Hydroxyoctanoyl-[acyl-carrier protein] <=> trans-Oct-2-enoyl-[acp] + H2O (R04537, EC 4.2.1.59). Catalysed by 3-hydroxyacyl-[acyl-carrier-protein] dehydratase: Dbac_3378, Dbac_1123.
Step 12: trans-Oct-2-enoyl-[acp] <=> Octanoyl-[acp]. Octanoyl-[acp] + NAD+ <=> trans-Oct-2-enoyl-[acp] + NADH + H+ (R04958, EC 1.3.1.9). Catalysed by enoyl-[acyl-carrier protein] reductase I: Dbac_0307. Alternatively: Octanoyl-[acp] + NADP+ <=> trans-Oct-2-enoyl-[acp] + NADPH + H+ (R04959, EC 1.3.1.10). Catalysed by enoyl-[acyl-carrier protein] reductase I: Dbac_0307.
Step 13: Octanoyl-[acp] + Malonyl-[acyl-carrier protein] => 3-Oxodecanoyl-[acp]. Octanoyl-[acp] + Malonyl-[acyl-carrier protein] <=> 3-Oxodecanoyl-[acp] + CO2 + Acyl-carrier protein (R04960, EC 2.3.1.179). Catalysed by 3-oxoacyl-[acyl-carrier-protein] synthase II: Dbac_0065, Dbac_1120.
Step 14: 3-Oxodecanoyl-[acp] <=> (3R)-3-Hydroxydecanoyl-[acyl-carrier protein]. (3R)-3-Hydroxydecanoyl-[acyl-carrier protein] + NADP+ <=> 3-Oxodecanoyl-[acp] + NADPH (R04534, EC 1.1.1.100). Catalysed by 3-oxoacyl-[acyl-carrier protein] reductase: Dbac_0067, Dbac_1122.
Step 15: (3R)-3-Hydroxydecanoyl-[acyl-carrier protein] <=> trans-Dec-2-enoyl-[acp]. (3R)-3-Hydroxydecanoyl-[acyl-carrier protein] <=> trans-Dec-2-enoyl-[acp] + H2O (R04535, EC 4.2.1.59). Catalysed by 3-hydroxyacyl-[acyl-carrier-protein] dehydratase: Dbac_3378, Dbac_1123.
Step 16: trans-Dec-2-enoyl-[acp] <=> Decanoyl-[acp]. Decanoyl-[acp] + NAD+ <=> trans-Dec-2-enoyl-[acp] + NADH + H+ (R04961, EC 1.3.1.9). Catalysed by enoyl-[acyl-carrier protein] reductase I: Dbac_0307. Alternatively: Decanoyl-[acp] + NADP+ <=> trans-Dec-2-enoyl-[acp] + NADPH + H+ (R04962, EC 1.3.1.10). Catalysed by enoyl-[acyl-carrier protein] reductase I: Dbac_0307.
Step 17: Decanoyl-[acp] + Malonyl-[acyl-carrier protein] => 3-Oxododecanoyl-[acp]. Decanoyl-[acp] + Malonyl-[acyl-carrier protein] <=> 3-Oxododecanoyl-[acp] + CO2 + Acyl-carrier protein (R04963, EC 2.3.1.179). Catalysed by 3-oxoacyl-[acyl-carrier-protein] synthase II: Dbac_0065, Dbac_1120.
Step 18: 3-Oxododecanoyl-[acp] <=> (3R)-3-Hydroxydodecanoyl-[acyl-carrier protein]. (3R)-3-Hydroxydodecanoyl-[acyl-carrier protein] + NADP+ <=> 3-Oxododecanoyl-[acp] + NADPH + H+ (R04964, EC 1.1.1.100). Catalysed by 3-oxoacyl-[acyl-carrier protein] reductase: Dbac_0067, Dbac_1122.
Step 19: (3R)-3-Hydroxydodecanoyl-[acyl-carrier protein] <=> trans-Dodec-2-enoyl-[acp]. (3R)-3-Hydroxydodecanoyl-[acyl-carrier protein] <=> trans-Dodec-2-enoyl-[acp] + H2O (R04965, EC 4.2.1.59). Catalysed by 3-hydroxyacyl-[acyl-carrier-protein] dehydratase: Dbac_3378, Dbac_1123.
Step 20: trans-Dodec-2-enoyl-[acp] <=> Dodecanoyl-[acyl-carrier protein]. Dodecanoyl-[acyl-carrier protein] + NAD+ <=> trans-Dodec-2-enoyl-[acp] + NADH + H+ (R04724, EC 1.3.1.9). Catalysed by enoyl-[acyl-carrier protein] reductase I: Dbac_0307. Alternatively: Dodecanoyl-[acyl-carrier protein] + NADP+ <=> trans-Dodec-2-enoyl-[acp] + NADPH + H+ (R04725, EC 1.3.1.10). Catalysed by enoyl-[acyl-carrier protein] reductase I: Dbac_0307.
Step 21: Dodecanoyl-[acyl-carrier protein] + Malonyl-[acyl-carrier protein] => 3-Oxotetradecanoyl-[acp]. Dodecanoyl-[acyl-carrier protein] + Malonyl-[acyl-carrier protein] <=> 3-Oxotetradecanoyl-[acp] + CO2 + Acyl-carrier protein (R04726, EC 2.3.1.179). Catalysed by 3-oxoacyl-[acyl-carrier-protein] synthase II: Dbac_0065, Dbac_1120.
Step 22: 3-Oxotetradecanoyl-[acp] <=> (3R)-3-Hydroxytetradecanoyl-[acyl-carrier protein]. (3R)-3-Hydroxytetradecanoyl-[acyl-carrier protein] + NADP+ <=> 3-Oxotetradecanoyl-[acp] + NADPH + H+ (R04566, EC 1.1.1.100). Catalysed by 3-oxoacyl-[acyl-carrier protein] reductase: Dbac_0067, Dbac_1122.
Step 23: (3R)-3-Hydroxytetradecanoyl-[acyl-carrier protein] <=> trans-Tetradec-2-enoyl-[acp]. (3R)-3-Hydroxytetradecanoyl-[acyl-carrier protein] <=> trans-Tetradec-2-enoyl-[acp] + H2O (R04568, EC 4.2.1.59). Catalysed by 3-hydroxyacyl-[acyl-carrier-protein] dehydratase: Dbac_3378, Dbac_1123.
Step 24: trans-Tetradec-2-enoyl-[acp] <=> Tetradecanoyl-[acp]. Tetradecanoyl-[acp] + NAD+ <=> trans-Tetradec-2-enoyl-[acp] + NADH + H+ (R04966, EC 1.3.1.9). Catalysed by enoyl-[acyl-carrier protein] reductase I: Dbac_0307. Alternatively: Tetradecanoyl-[acp] + NADP+ <=> trans-Tetradec-2-enoyl-[acp] + NADPH + H+ (R04967, EC 1.3.1.10). Catalysed by enoyl-[acyl-carrier protein] reductase I: Dbac_0307.
Step 25: Tetradecanoyl-[acp] + Malonyl-[acyl-carrier protein] => 3-Oxohexadecanoyl-[acp]. Tetradecanoyl-[acp] + Malonyl-[acyl-carrier protein] <=> 3-Oxohexadecanoyl-[acp] + CO2 + Acyl-carrier protein (R04968, EC 2.3.1.179). Catalysed by 3-oxoacyl-[acyl-carrier-protein] synthase II: Dbac_0065, Dbac_1120.
Step 26: 3-Oxohexadecanoyl-[acp] <=> (3R)-3-Hydroxypalmitoyl-[acyl-carrier protein]. (3R)-3-Hydroxypalmitoyl-[acyl-carrier protein] + NADP+ <=> 3-Oxohexadecanoyl-[acp] + NADPH + H+ (R04543, EC 1.1.1.100). Catalysed by 3-oxoacyl-[acyl-carrier protein] reductase: Dbac_0067, Dbac_1122.
Step 27: (3R)-3-Hydroxypalmitoyl-[acyl-carrier protein] <=> trans-Hexadec-2-enoyl-[acp]. (3R)-3-Hydroxypalmitoyl-[acyl-carrier protein] <=> trans-Hexadec-2-enoyl-[acp] + H2O (R04544, EC 4.2.1.59). Catalysed by 3-hydroxyacyl-[acyl-carrier-protein] dehydratase: Dbac_3378, Dbac_1123.
Step 28: trans-Hexadec-2-enoyl-[acp] <=> Hexadecanoyl-[acp]. Hexadecanoyl-[acp] + NAD+ <=> trans-Hexadec-2-enoyl-[acp] + NADH + H+ (R04969, EC 1.3.1.9). Catalysed by enoyl-[acyl-carrier protein] reductase I: Dbac_0307. Alternatively: Hexadecanoyl-[acp] + NADP+ <=> trans-Hexadec-2-enoyl-[acp] + NADPH + H+ (R04970, EC 1.3.1.10). Catalysed by enoyl-[acyl-carrier protein] reductase I: Dbac_0307.

Reaction sequence 2 (genes listed for only part of it)
Step 1: Acetyl-CoA <=> Malonyl-CoA. ATP + Acetyl-CoA + HCO3- <=> ADP + Orthophosphate + Malonyl-CoA (R00742, EC 6.4.1.2). Catalysed by acetyl-CoA carboxylase carboxyl transferase subunit alpha: Dbac_0322.
Step 2: Malonyl-CoA => Malonyl-[acyl-carrier protein]. Malonyl-CoA + Acyl-carrier protein <=> CoA + Malonyl-[acyl-carrier protein] (R01626, EC 2.3.1.39). Catalysed by [acyl-carrier-protein] S-malonyltransferase: Dbac_1606.
Step 3: From the substrate of step 1: Acetyl-CoA => Acetyl-[acyl-carrier protein]. Reaction R01624. No gene is listed for this step.
Step 4: Acetyl-[acyl-carrier protein] + Malonyl-[acyl-carrier protein] => Acetoacetyl-[acp]. Reaction R04355 (Dbac_0065, Dbac_1120), as in step 1 of reaction sequence 1.
Alternative to steps 3-4: Acetyl-CoA + Malonyl-[acyl-carrier protein] => Acetoacetyl-[acp]. Acetyl-CoA + Malonyl-[acyl-carrier protein] <=> Acetoacetyl-[acp] + CoA + CO2 (R10707, EC 2.3.1.180). Catalysed by 3-oxoacyl-[acyl-carrier-protein] synthase III: Dbac_0068.

Further reactions
Hexadecanoic acid => Palmitoyl-CoA. ATP + Hexadecanoic acid + CoA <=> AMP + Palmitoyl-CoA + Diphosphate (R01280, EC 6.2.1.3). Catalysed by long-chain-fatty-acid---CoA ligase: Dbac_2282, Dbac_1611, Dbac_1690.
Acyl-[acyl-carrier protein] + Malonyl-[acyl-carrier protein] => 3-Oxoacyl-[acyl-carrier protein]. Acyl-[acyl-carrier protein] + Malonyl-[acyl-carrier protein] <=> 3-Oxoacyl-[acyl-carrier protein] + CO2 + Acyl-carrier protein (R02768, EC 2.3.1.179). Catalysed by 3-oxoacyl-[acyl-carrier-protein] synthase II: Dbac_0065, Dbac_1120.
3-Oxoacyl-[acyl-carrier protein] <=> (3R)-3-Hydroxyacyl-[acyl-carrier protein]. (3R)-3-Hydroxyacyl-[acyl-carrier protein] + NADP+ <=> 3-Oxoacyl-[acyl-carrier protein] + NADPH + H+ (R02767, EC 1.1.1.100). Catalysed by 3-oxoacyl-[acyl-carrier protein] reductase: Dbac_0067, Dbac_1122.
(3R)-3-Hydroxyacyl-[acyl-carrier protein] <=> trans-2,3-Dehydroacyl-[acyl-carrier protein]. (3R)-3-Hydroxyacyl-[acyl-carrier protein] <=> trans-2,3-Dehydroacyl-[acyl-carrier protein] + H2O (R10208, EC 4.2.1.59). Catalysed by 3-hydroxyacyl-[acyl-carrier-protein] dehydratase: Dbac_3378, Dbac_1123.
trans-2,3-Dehydroacyl-[acyl-carrier protein] <=> Acyl-[acyl-carrier protein]. Acyl-[acyl-carrier protein] + NAD+ <=> trans-2,3-Dehydroacyl-[acyl-carrier protein] + NADH + H+ (R01403, EC 1.3.1.9). Catalysed by enoyl-[acyl-carrier protein] reductase I: Dbac_0307.
trans-2,3-Dehydroacyl-[acyl-carrier protein] <=> Acyl-[acyl-carrier protein]. Acyl-[acyl-carrier protein] + NADP+ <=> trans-2,3-Dehydroacyl-[acyl-carrier protein] + NADPH + H+ (R01404, EC 1.3.1.10). Catalysed by enoyl-[acyl-carrier protein] reductase I: Dbac_0307.
Hexadecanoyl-[acp] + Malonyl-[acyl-carrier protein] => 3-Oxostearoyl-[acp]. Hexadecanoyl-[acp] + Malonyl-[acyl-carrier protein] <=> 3-Oxostearoyl-[acp] + Acyl-carrier protein + CO2 (R07762, EC 2.3.1.179). Catalysed by 3-oxoacyl-[acyl-carrier-protein] synthase II: Dbac_0065, Dbac_1120.
3-Oxostearoyl-[acp] <=> (3R)-3-Hydroxyoctadecanoyl-[acyl-carrier protein]. 3-Oxostearoyl-[acp] + NADPH + H+ <=> (3R)-3-Hydroxyoctadecanoyl-[acyl-carrier protein] + NADP+ (R07763, EC 1.1.1.100). Catalysed by 3-oxoacyl-[acyl-carrier protein] reductase: Dbac_0067, Dbac_1122.
(3R)-3-Hydroxyoctadecanoyl-[acyl-carrier protein] <=> (2E)-Octadecenoyl-[acp]. (3R)-3-Hydroxyoctadecanoyl-[acyl-carrier protein] <=> (2E)-Octadecenoyl-[acp] + H2O (R07764, EC 2.3.1.-, 4.2.1.-). Catalysed by 3-hydroxyacyl-[acyl-carrier-protein] dehydratase: Dbac_3378, Dbac_1123.
(2E)-Octadecenoyl-[acp] <=> Octadecanoyl-[acyl-carrier protein]. (2E)-Octadecenoyl-[acp] + NADH + H+ <=> Octadecanoyl-[acyl-carrier protein] + NAD+ (R07765, EC 1.3.1.9). Catalysed by enoyl-[acyl-carrier protein] reductase I: Dbac_0307.
Long-chain fatty acid => Long-chain acyl-CoA. ATP + Long-chain fatty acid + CoA <=> AMP + Diphosphate + Long-chain acyl-CoA (R00390, EC 6.2.1.3). Catalysed by long-chain-fatty-acid---CoA ligase: Dbac_2282, Dbac_1611, Dbac_1690.

Compounds on the reference map, across all species
Acetyl-CoA; Malonyl-CoA; Palmitoyl-CoA; Acyl-[acyl-carrier protein]; Acyl-carrier protein; Hexadecanoic acid; Malonate; Long-chain fatty acid; 3-Oxoacyl-[acyl-carrier protein]; trans-2,3-Dehydroacyl-[acyl-carrier protein]; (9Z)-Octadecenoic acid; Oleoyl-[acyl-carrier protein]; Malonyl-[acyl-carrier protein]; (3R)-3-Hydroxyacyl-[acyl-carrier protein]; Octadecanoic acid; Decanoic acid; Dodecanoic acid; Long-chain acyl-CoA; Acetyl-[acyl-carrier protein]; Octadecanoyl-[acyl-carrier protein]; cis-Dec-3-enoyl-[acp]; But-2-enoyl-[acyl-carrier protein]; (3R)-3-Hydroxybutanoyl-[acyl-carrier protein]; (3R)-3-Hydroxydecanoyl-[acyl-carrier protein]; (3R)-3-Hydroxyoctanoyl-[acyl-carrier protein]; (3R)-3-Hydroxypalmitoyl-[acyl-carrier protein]; (3R)-3-Hydroxytetradecanoyl-[acyl-carrier protein]; Dodecanoyl-[acyl-carrier protein]; Acetoacetyl-[acp]; Butyryl-[acp]; 3-Oxohexanoyl-[acp]; (3R)-3-Hydroxyhexanoyl-[acyl-carrier protein]; trans-Hex-2-enoyl-[acp]; Hexanoyl-[acp]; 3-Oxooctanoyl-[acp]; trans-Oct-2-enoyl-[acp]; Octanoyl-[acp]; 3-Oxodecanoyl-[acp]; trans-Dec-2-enoyl-[acp]; Decanoyl-[acp]; 3-Oxododecanoyl-[acp]; (3R)-3-Hydroxydodecanoyl-[acyl-carrier protein]; trans-Dodec-2-enoyl-[acp]; 3-Oxotetradecanoyl-[acp]; trans-Tetradec-2-enoyl-[acp]; Tetradecanoyl-[acp]; 3-Oxohexadecanoyl-[acp]; trans-Hexadec-2-enoyl-[acp]; Hexadecanoyl-[acp]; Octanoic acid; Tetradecanoic acid; (9Z)-Hexadecenoic acid; 3-Oxostearoyl-[acp]; (3R)-3-Hydroxyoctadecanoyl-[acyl-carrier protein]; (2E)-Octadecenoyl-[acp]; Hexadecenoyl-[acyl-carrier protein]; Long-chain acyl-[acyl-carrier protein]; n-7 Unsaturated acyl-[acyl-carrier protein]

This pathway is Fatty acid biosynthesis - Desulfomicrobium baculatum.
KEGG pathway dba00061
Class: Metabolism > Lipid metabolism

Modules complete in this genome
beta-Oxidation, acyl-CoA synthesis (M00086)
Fatty acid biosynthesis, elongation (M00083)

Related pathways
Citrate cycle (TCA cycle); Fatty acid degradation; beta-Alanine metabolism; Glycerolipid metabolism; Glycerophospholipid metabolism; Pyruvate metabolism; Lipoic acid metabolism
